Dopamine biosynthesis in Thinocorus orbignyianus

Class: Catecholamine biosynthesis. Proteins placed by automatic annotation (unreviewed entries).

Other members. Genes: Th_1 (THIORB_R07536, A0A7L1Y1Z0)
